Alternate Carbon Metabolism in Cellulomonas marina CGMCC 4 6945
Subsystem of EMBL GEMs Cellulomonas marina CGMCC 4 6945, a genome-scale metabolic model of Cellulomonas marina CGMCC 4 6945. It holds 91 reactions and 72 genes.
The model file names no subsystems; reactions are grouped by the subsystem or pathway that their identifiers have in BiGG, VMH, KEGG or MetaCyc, so a group may be only a fragment of its pathway.

1. 5-dehydro-D-gluconate reductase (5DGLCNR), EC 1.1.1.69
   5-Dehydro-D-gluconate + H+ + Nicotinamide adenine dinucleotide phosphate - reduced <=> D-Gluconate + Nicotinamide adenine dinucleotide phosphate  (cytosol)
   Genes: WP_090033243.1

2. Gluconokinase (GNK), EC 2.7.1.12
   ATP + D-Gluconate => 6-Phospho-D-gluconate + ADP + H+  (cytosol)
   Genes: WP_090033244.1

3. Arbutin 6-phosphate glucohydrolase (AB6PGH), EC 3.2.1.86
   Arbutin 6-phosphate + H2O => D-Glucose 6-phosphate + Hydroquinone  (cytosol)
   Genes: WP_090035085.1

4. Phosphoglucomutase (PGMT), EC 5.4.2.5
   D-Glucose 1-phosphate <=> D-Glucose 6-phosphate  (cytosol)
   Genes: WP_090032229.1

5. Alpha,alpha-trehalose-phosphate synthase (UDP-forming) (TRE6PS), EC 2.4.1.15
   D-Glucose 6-phosphate + UDPglucose => H+ + Alpha,alpha'-Trehalose 6-phosphate + UDP  (cytosol)
   Genes: WP_090031283.1

6. Trehalose-6-phosphate hydrolase (TRE6PH), EC 3.2.1.93
   H2O + Alpha,alpha'-Trehalose 6-phosphate => D-Glucose 6-phosphate + D-Glucose  (cytosol)
   Genes: WP_090031115.1 or WP_090032959.1

7. Xylose isomerase (XYLI2), EC 5.3.1.5
   D-Glucose <=> D-Fructose  (cytosol)
   Genes: WP_090031298.1

8. Hexokinase (D-fructose:ATP) (HEX7), EC 2.7.1.4
   ATP + D-Fructose => ADP + D-Fructose 6-phosphate + H+  (cytosol)
   Genes: WP_090033525.1

9. D-fructose 6-phosphate phosphatase (F6PP)
   D-Fructose 6-phosphate + H2O => D-Fructose + Phosphate  (cytosol)
   Genes: WP_090031334.1

10. Mannose-6-phosphate isomerase (MAN6PI), EC 5.3.1.8
   D-Mannose 6-phosphate <=> D-Fructose 6-phosphate  (cytosol)
   Genes: WP_090031660.1 or WP_090033571.1

11. Trehalose-phosphatase (TRE6PP), EC 3.1.3.12
   H2O + Alpha,alpha'-Trehalose 6-phosphate => Phosphate + Trehalose  (cytosol)
   Genes: WP_090031055.1

12. Maltose trehalose isomerase (MTI), EC 5.4.99.16
   Trehalose <=> Maltose  (cytosol)
   Genes: WP_090031112.1 or WP_090032784.1

13. Amylomaltase (maltotriose) (AMALT1), EC 2.4.1.25
   Maltose + Maltotriose => D-Glucose + Maltotetraose  (cytosol)
   Genes: WP_090029970.1

14. Amylomaltase (maltotetraose) (AMALT2), EC 2.4.1.25
   Maltose + Maltotetraose => D-Glucose + Maltopentaose  (cytosol)
   Genes: WP_090029970.1

15. Amylomaltase (maltopentaose) (AMALT3), EC 2.4.1.25
   Maltose + Maltopentaose => D-Glucose + Maltohexaose  (cytosol)
   Genes: WP_090029970.1

16. Amylomaltase (maltohexaose) (AMALT4), EC 2.4.1.25
   Maltose + Maltohexaose => D-Glucose + Maltoheptaose  (cytosol)
   Genes: WP_090029970.1

17. Maltodextrin glucosidase (maltoheptaose) (MLTG5), EC 3.2.1.20
   H2O + Maltoheptaose => D-Glucose + Maltohexaose  (cytosol)
   Genes: WP_090030567.1 or WP_090031115.1 or WP_090033353.1

18. Maltodextrin glucosidase (maltohexaose) (MLTG4), EC 3.2.1.20
   H2O + Maltohexaose => D-Glucose + Maltopentaose  (cytosol)
   Genes: WP_090030567.1 or WP_090031115.1 or WP_090033353.1

19. Maltodextrin glucosidase (maltopentaose) (MLTG3), EC 3.2.1.74
   H2O + Maltopentaose => D-Glucose + Maltotetraose  (cytosol)
   Genes: WP_090030567.1 or WP_090031115.1 or WP_090033353.1

20. Maltodextrin glucosidase (maltotetraose) (MLTG2)
   H2O + Maltotetraose => D-Glucose + Maltotriose  (cytosol)
   Genes: WP_090030567.1 or WP_090031060.1 or WP_090031115.1 or WP_090033353.1

21. Maltodextrin glucosidase (maltotriose) (MLTG1), EC 3.2.1.20
   H2O + Maltotriose => D-Glucose + Maltose  (cytosol)
   Genes: WP_090030567.1 or WP_090031060.1 or WP_090031115.1 or WP_090033353.1

22. Maltooligosyltrehalose synthase (maltotetraose) (MOTS1)
   Maltotetraose => Maltosyltrehalose  (cytosol)

23. Maltooligosyltrehalose trehalohydrolase (maltosyltrehalose) (MOTH1)
   H2O + Maltosyltrehalose => Maltose + Trehalose  (cytosol)
   Genes: WP_090030971.1

24. Maltooligosyltrehalose synthase (maltopentaose) (MOTS2)
   Maltopentaose => Maltotriosyltrehalose  (cytosol)

25. Maltooligosyltrehalose trehalohydrolase (maltotriosyltrehalose) (MOTH2)
   H2O + Maltotriosyltrehalose => Maltotriose + Trehalose  (cytosol)
   Genes: WP_090030971.1

26. Maltooligosyltrehalose synthase (maltohexaose) (MOTS3)
   Maltohexaose => Maltotetraosyltrehalose  (cytosol)

27. Maltooligosyltrehalose trehalohydrolase (maltotetraosyltrehalose) (MOTH3)
   H2O + Maltotetraosyltrehalose => Maltotetraose + Trehalose  (cytosol)
   Genes: WP_090030971.1

28. Maltooligosyltrehalose synthase (maltoheptaose) (MOTS4)
   Maltoheptaose => Maltopentaosyltrehalose  (cytosol)

29. Maltooligosyltrehalose trehalohydrolase (maltopentaosyltrehalose) (MOTH4)
   H2O + Maltopentaosyltrehalose => Maltopentaose + Trehalose  (cytosol)
   Genes: WP_090030971.1

30. N-acetylglucosamine-6-phosphate deacetylase (AGDC), EC 3.5.1.25
   N-Acetyl-D-glucosamine 6-phosphate + H2O => Acetate + D-Glucosamine 6-phosphate  (cytosol)
   Genes: WP_090031226.1

31. Glucosamine-6-phosphate deaminase (G6PDA), EC 3.5.99.6
   D-Glucosamine 6-phosphate + H2O => D-Fructose 6-phosphate + Ammonium  (cytosol)
   Genes: WP_090033169.1

32. Aldehyde dehydrogenase (phenylacetaldehyde, NAD) (ALDD19xr), EC 1.2.1.5
   H2O + Nicotinamide adenine dinucleotide + Phenylacetaldehyde <=> 2 H+ + Nicotinamide adenine dinucleotide - reduced + Phenylacetic acid  (cytosol)
   Genes: WP_090029917.1

33. Aldehyde dehydrogenase (propanal, NADP) (ALDD3y)
   H2O + Nicotinamide adenine dinucleotide phosphate + Propanal => 2 H+ + Nicotinamide adenine dinucleotide phosphate - reduced + Propionate (n-C3:0)  (cytosol)
   Genes: WP_090032602.1

34. Propionate kinase (PPAKr), EC 2.7.2.15
   ADP + Propanoyl phosphate <=> ATP + Propionate (n-C3:0)  (cytosol)
   Genes: WP_090031055.1 or WP_090034014.1

35. Allantoate amidohydrolase (ALLTAMH), EC 3.5.3.9
   Allantoate + 2 H+ + 2 H2O => CO2 + 2 Ammonium + (-)-Ureidoglycolate  (cytosol)
   Genes: WP_090033808.1

36. Altronate hydrolase (ALTRH), EC 4.2.1.7
   D-Altronate => 2-Dehydro-3-deoxy-D-gluconate + H2O  (cytosol)
   Genes: WP_090031159.1

37. 2-dehydro-3-deoxygluconokinase (DDGLK), EC 2.7.1.45
   2-Dehydro-3-deoxy-D-gluconate + ATP => 2-Dehydro-3-deoxy-D-gluconate 6-phosphate + ADP + H+  (cytosol)
   Genes: WP_090032267.1

38. L-arabinose isomerase (ARAI), EC 5.3.1.4
   L-Arabinose <=> L-Ribulose  (cytosol)
   Genes: WP_090031775.1

39. L-ribulokinase (L-ribulose) (RBK_L1), EC 2.7.1.16
   ATP + L-Ribulose => ADP + H+ + L-Ribulose 5-phosphate  (cytosol)
   Genes: WP_090031772.1

40. L-ribulose-phosphate 4-epimerase (RBP4E), EC 5.1.3.4
   L-Ribulose 5-phosphate <=> D-Xylulose 5-phosphate  (cytosol)
   Genes: WP_090031774.1

41. Arginine deiminase (ARGDr), EC 3.5.3.6
   L-Arginine + H2O => L-Citrulline + Ammonium  (cytosol)
   Genes: WP_090034738.1

42. L-ascorbate 6-phosphate lactonase (ASCBPL), EC 3.1.1.-
   L-ascorbate-6-phosphate + H2O => 3-keto-L-gulonate-6-phosphate + H+  (cytosol)
   Genes: WP_090033858.1

43. 3-keto-L-gulonate 6-phosphate decarboxylase (KG6PDC), EC 4.1.1.85
   3-keto-L-gulonate-6-phosphate + H+ => CO2 + L-Xylulose 5-phosphate  (cytosol)

44. L-xylulose 5-phosphate 3-epimerase (X5PL3E), EC 5.1.3.22
   L-Xylulose 5-phosphate => L-Ribulose 5-phosphate  (cytosol)
   Genes: WP_090030455.1

45. Butyraldehyde:ferredoxin oxidoreductase (BUTAFDOR)
   Butanal + H2O + Ferredoxin (oxidized form 4:2) <=> Butyrate (n-C4:0) + 3 H+ + Ferredoxin (reduced form 4:2)  (cytosol)

46. Pyruvate synthase (POR3b)
   2-Oxobutanoate + Coenzyme A + Ferredoxin (oxidized form 4:2) <=> CO2 + H+ + Propanoyl-CoA + Ferredoxin (reduced form 4:2)  (cytosol)

47. Phosphate acetyltransferase (PTA2), EC 2.3.1.8
   Phosphate + Propanoyl-CoA => Coenzyme A + Propanoyl phosphate  (cytosol)

48. 3,5-cyclic-nucleotide phosphodiesterase (CDGUNPD)
   H2O + Cyclic diguanosine monophosphate => H+ + 5-Phosphoguanylyl(3->5)guanosine  (cytosol)
   Genes: WP_090031031.1 or WP_090031038.1 or WP_090031109.1 or WP_090031710.1 or WP_090032871.1

49. 2,4-dihydroxyhept-2-ene-1,7-dioic acid aldolase (DHEDAA), EC 4.1.2.52
   2,4-Dihydroxyhept-2-enedioate => Pyruvate + Succinic semialdehyde  (cytosol)

50. Deoxyribokinase (DRBK), EC 2.7.1.15
   ATP + Deoxyribose => 2-Deoxy-D-ribose 5-phosphate + ADP + H+  (cytosol)
   Genes: WP_090029823.1

51. Deoxyribose-phosphate aldolase (DRPA), EC 4.1.2.4
   2-Deoxy-D-ribose 5-phosphate => Acetaldehyde + Glyceraldehyde 3-phosphate  (cytosol)
   Genes: WP_090033582.1

52. Aldehyde dehydrogenase (acetaldehyde, NAD) (ALDD2x), EC 1.2.1.5
   Acetaldehyde + H2O + Nicotinamide adenine dinucleotide => Acetate + 2 H+ + Nicotinamide adenine dinucleotide - reduced  (cytosol)
   Genes: WP_090029917.1 or WP_090032602.1

53. Aldehyde dehydrogenase (acetaldehyde, NADP) (ALDD2y), EC 1.2.1.5
   Acetaldehyde + H2O + Nicotinamide adenine dinucleotide phosphate => Acetate + 2 H+ + Nicotinamide adenine dinucleotide phosphate - reduced  (cytosol)
   Genes: WP_090032602.1

54. Beta-fructofuranosidase (FFSD), EC 3.2.1.26
   H2O + Sucrose 6-phosphate => D-Fructose + D-Glucose 6-phosphate  (cytosol)
   Genes: WP_090029877.1

55. Galactarate dehydratase (GALCTD), EC 4.2.1.42
   D-Galactarate => 5-Dehydro-4-deoxy-D-glucarate + H2O  (cytosol)
   Genes: WP_090031159.1

56. 5-dehydro-4-deoxyglucarate aldolase (GLCRAL), EC 4.1.2.20
   5-Dehydro-4-deoxy-D-glucarate => 2-Hydroxy-3-oxopropanoate + Pyruvate  (cytosol)

57. Hydroxypyruvate isomerase (HPYRI), EC 5.3.1.22
   Hydroxypyruvate <=> 2-Hydroxy-3-oxopropanoate  (cytosol)

58. Tartronate semialdehyde reductase (TRSARr), EC 1.1.1.60
   2-Hydroxy-3-oxopropanoate + H+ + Nicotinamide adenine dinucleotide - reduced <=> (R)-Glycerate + Nicotinamide adenine dinucleotide  (cytosol)
   Genes: WP_090030053.1

59. A-galactosidase (melibiose) (GALS3), EC 3.2.1.22
   H2O + Melibiose => D-Galactose + D-Glucose  (cytosol)
   Genes: WP_090030567.1 or WP_090031121.1 or WP_090033353.1

60. Galactokinase (GALKr), EC 2.7.1.6
   ATP + D-Galactose <=> ADP + Alpha-D-Galactose 1-phosphate + H+  (cytosol)
   Genes: WP_090033277.1

61. UDPglucose--hexose-1-phosphate uridylyltransferase (UGLT), EC 2.7.7.12
   Alpha-D-Galactose 1-phosphate + UDPglucose <=> D-Glucose 1-phosphate + UDPgalactose  (cytosol)
   Genes: WP_090031331.1

62. UDPglucose 4-epimerase (UDPG4E), EC 5.1.3.2
   UDPglucose <=> UDPgalactose  (cytosol)
   Genes: WP_090033268.1 or WP_090034382.1 or WP_090034654.1

63. Glucuronate isomerase (D-glucuronate) (GUI1), EC 5.3.1.12
   D-Glucuronate <=> D-Fructuronate  (cytosol)
   Genes: WP_090031160.1

64. Mannonate oxidoreductase (MANAO), EC 1.1.1.57
   D-Mannonate + Nicotinamide adenine dinucleotide <=> D-Fructuronate + H+ + Nicotinamide adenine dinucleotide - reduced  (cytosol)
   Genes: WP_090031320.1

65. Glucuronate isomerase (D-galacturonate) (GUI2), EC 5.3.1.12
   D-Galacturonate <=> D-Tagaturonate  (cytosol)
   Genes: WP_090031160.1

66. Tagaturonate reductase (TAGURr), EC 1.1.1.58
   D-Altronate + Nicotinamide adenine dinucleotide <=> H+ + Nicotinamide adenine dinucleotide - reduced + D-Tagaturonate  (cytosol)

67. Hydroxypyruvate reductase (NADH) (HPYRRx), EC 1.1.1.81
   H+ + Hydroxypyruvate + Nicotinamide adenine dinucleotide - reduced => (R)-Glycerate + Nicotinamide adenine dinucleotide  (cytosol)
   Genes: WP_090032331.1

68. L-idonate 5-dehydrogenase (IDOND), EC 1.1.1.366
   5-Dehydro-D-gluconate + H+ + Nicotinamide adenine dinucleotide - reduced <=> L-Idonate + Nicotinamide adenine dinucleotide  (cytosol)
   Genes: WP_090033137.1

69. L-indonate 5-dehydrogenase (NADP) (IDOND2), EC 1.1.1.264
   5-Dehydro-D-gluconate + H+ + Nicotinamide adenine dinucleotide phosphate - reduced => L-Idonate + Nicotinamide adenine dinucleotide phosphate  (cytosol)
   Genes: WP_090033137.1

70. Ketoinositol reductase (INOSR)
   Myo-Inositol + Nicotinamide adenine dinucleotide phosphate <=> H+ + Nicotinamide adenine dinucleotide phosphate - reduced + 2-Inosose  (cytosol)
   Genes: WP_090033343.1

71. B-galactosidase (LACZ), EC 3.2.1.23
   H2O + Lactose => D-Galactose + D-Glucose  (cytosol)
   Genes: WP_090032304.1 or WP_090034532.1 or WP_090034585.1

72. D-mannonate hydrolyase (MNNH), EC 4.2.1.8
   D-Mannonate => 2-Dehydro-3-deoxy-D-gluconate + H2O  (cytosol)

73. 2-Oxobutanoate formate lyase (OBTFL), EC 2.3.1.54
   2-Oxobutanoate + Coenzyme A => Formate + Propanoyl-CoA  (cytosol)
   Genes: WP_090030787.1 or (WP_090030787.1 and WP_090030788.1)

74. Phosphoglycolate phosphatase (PGLYCP), EC 3.1.3.18
   2-Phosphoglycolate + H2O => Glycolate + Phosphate  (cytosol)
   Genes: WP_090029700.1 or WP_090030465.1 or WP_090031269.1

75. Glycolate oxidase (GLYCTO2)
   Glycolate + Ubiquinone-8 => Glyoxylate + Ubiquinol-8  (cytosol)
   Genes: WP_090033623.1

76. Glycolate oxidase (GLYCTO3)
   Glycolate + Menaquinone 8 => Glyoxylate + Menaquinol 8  (cytosol)
   Genes: WP_090033623.1

77. Glycolate oxidase (GLYCTO4)
   2-Demethylmenaquinone 8 + Glycolate => 2-Demethylmenaquinol 8 + Glyoxylate  (cytosol)
   Genes: WP_090033623.1

78. Phosphomannomutase (PMANM), EC 5.4.2.8
   D-Mannose 1-phosphate <=> D-Mannose 6-phosphate  (cytosol)
   Genes: WP_090031991.1 or WP_090033583.1

79. Mannose 6-phosphate phosphatase (MN6PP)
   H2O + D-Mannose 6-phosphate => D-Mannose + Phosphate  (cytosol)
   Genes: WP_090031334.1 or WP_090033805.1

80. Hexokinase (D-mannose:ATP) (HEX4), EC 2.7.1.7
   ATP + D-Mannose => ADP + H+ + D-Mannose 6-phosphate  (cytosol)

81. L-rhamnose isomerase (RMI), EC 5.3.1.14
   L-Rhamnose <=> L-Rhamnulose  (cytosol)
   Genes: WP_090034436.1

82. Rhamnulokinase (RMK), EC 2.7.1.5
   ATP + L-Rhamnulose => ADP + H+ + L-Rhamnulose 1-phosphate  (cytosol)
   Genes: WP_090034380.1

83. Rhamnulose-1-phosphate aldolase (RMPA), EC 4.1.2.19
   L-Rhamnulose 1-phosphate <=> Dihydroxyacetone phosphate + L-Lactaldehyde  (cytosol)
   Genes: WP_090032371.1

84. Lactaldehyde dehydrogenase (LCADi), EC 1.2.1.22
   H2O + L-Lactaldehyde + Nicotinamide adenine dinucleotide => 2 H+ + L-Lactate + Nicotinamide adenine dinucleotide - reduced  (cytosol)
   Genes: WP_090029917.1 or WP_090032602.1

85. Sucrose hydrolyzing enzyme (SUCR), EC 3.2.1.48
   H2O + Sucrose => D-Fructose + D-Glucose  (cytosol)
   Genes: WP_090029877.1 or WP_090031115.1

86. Xylose isomerase (XYLI1), EC 5.3.1.5
   D-Xylose <=> D-Xylulose  (cytosol)
   Genes: WP_090031298.1

87. Xylulokinase (XYLK), EC 2.7.1.17
   ATP + D-Xylulose => ADP + H+ + D-Xylulose 5-phosphate  (cytosol)
   Genes: WP_090031093.1 or WP_090034165.1

88. Glycerol-3-phosphatase (G3PT), EC 3.1.3.21
   Glycerol 3-phosphate + H2O => Glycerol + Phosphate  (cytosol)
   Genes: WP_090031334.1

89. Glycerol kinase (GLYK), EC 2.7.1.30
   ATP + Glycerol => ADP + Glycerol 3-phosphate + H+  (cytosol)
   Genes: WP_090031154.1

90. Ribose 5-phosphate phosphatase (R5PP)
   H2O + Alpha-D-Ribose 5-phosphate => Phosphate + D-Ribose  (cytosol)
   Genes: WP_090031334.1

91. Ribokinase (RBK), EC 2.7.1.15
   ATP + D-Ribose => ADP + H+ + Alpha-D-Ribose 5-phosphate  (cytosol)
   Genes: WP_090029823.1

Genes: WP_090033243.1, WP_090035085.1, WP_090031226.1, WP_090029917.1, WP_090032602.1, WP_090033808.1, WP_090031159.1, WP_090029970.1, WP_090031775.1, WP_090034738.1, WP_090033858.1, WP_090031031.1, WP_090031038.1, WP_090031109.1, WP_090031710.1, WP_090032871.1, WP_090032267.1, WP_090029823.1, WP_090033582.1, WP_090031334.1, WP_090029877.1, WP_090033169.1, WP_090033277.1, WP_090030567.1, WP_090031121.1, WP_090033353.1, WP_090033623.1, WP_090031154.1, WP_090033244.1, WP_090031160.1, WP_090033525.1, WP_090032331.1, WP_090033137.1, WP_090033343.1, WP_090032304.1, WP_090034532.1, WP_090034585.1, WP_090031660.1, WP_090033571.1, WP_090031320.1, WP_090031060.1, WP_090031115.1, WP_090033805.1, WP_090030971.1, WP_090031112.1, WP_090032784.1, WP_090030787.1, WP_090030788.1, WP_090029700.1, WP_090030465.1, WP_090031269.1, WP_090032229.1, WP_090031991.1, WP_090033583.1, WP_090031055.1, WP_090034014.1, WP_090031772.1, WP_090031774.1, WP_090034436.1, WP_090034380.1, WP_090032371.1, WP_090032959.1, WP_090031283.1, WP_090030053.1, WP_090033268.1, WP_090034382.1, WP_090034654.1, WP_090031331.1, WP_090030455.1, WP_090031298.1, WP_090031093.1, WP_090034165.1